# inositol phosphate metabolic pathway

Organism: Ictidomys tridecemlineatus
Source: Rat Genome Database Pathway Ontology annotations
Evidence codes: ISO sequence orthology

Those metabolic reactions involved in the synthesis, utilization and/or degradation of inositol phosphate, which represents all of the possible phosphorylated states of inositol. Inositol phosphates have many important cellular functions.

Genes annotated directly: ISO from SMPDB (14):
- Impa1 (inositol monophosphatase 1)
- Inpp1 (inositol polyphosphate-1-phosphatase)
- Inpp4a (inositol polyphosphate-4-phosphatase type I A)
- Inpp4b (inositol polyphosphate-4-phosphatase type II B)
- Inpp5j (inositol polyphosphate-5-phosphatase J)
- Ip6k1 (inositol hexakisphosphate kinase 1)
- Ipmk (inositol polyphosphate multikinase)
- Ippk (inositol-pentakisphosphate 2-kinase)
- Isyna1 (inositol-3-phosphate synthase 1)
- Itpk1 (inositol-tetrakisphosphate 1-kinase)
- Itpka (inositol-trisphosphate 3-kinase A)
- Minpp1 (multiple inositol-polyphosphate phosphatase 1)
- Nudt3 (nudix hydrolase 3)
- Ppip5k1 (diphosphoinositol pentakisphosphate kinase 1)

Identifier: PW:0000154
Parent terms: is a carbohydrate metabolic pathway
